Lipoprotein biosynthesis (N-acyl transfer) in Nonomuraea rhodomycinica

Class: Protein modification. Proteins placed by automatic annotation (unreviewed entries).

Member: apolipoprotein N-acyltransferase (EC 2.3.1.269). Genes: lnt (HT134_16910, A0A7Y6MCI7)
  N-terminal S-1,2-diacyl-sn-glyceryl-L-cysteinyl-[lipoprotein] + a glycerophospholipid = N-acyl-S-1,2-diacyl-sn-glyceryl-L-cysteinyl-[lipoprotein] + a 2-acyl-sn-glycero-3-phospholipid + H(+) [RHEA:48228]
